Gut microbiome atlas model msp_1238: Drug metabolism - other enzymes
Organism: unclassified Oscillibacter (metagenomic species pangenome msp_1238)
8 reactions.
The model file names no subsystems; reactions are grouped by the subsystem or pathway that their identifiers have in BiGG, VMH, KEGG or MetaCyc, so a group may be only a fragment of its pathway.

reaction | equation | compartment | EC | gene rule | PMID
rxn11757: 5-fluorouridine:phosphate alpha-D-ribosyltransferase | Ribose 1-phosphate + 5-FU <=> Phosphate + H+ + 5-Fluorouridine | cytosol | 2.4.2.3 | - | -
rxn11760: ATP:5-fluorouridine 5'-phosphotransferase | ATP + 5-Fluorouridine <=> ADP + 5-Fluorouridine monophosphate | cytosol | 2.7.1.48 | - | -
rxn11761: ATP:5-fluorodeoxyuridine 5'-phosphotransferase | ATP + Floxuridine => ADP + 5-Fluorodeoxyuridine monophosphate | cytosol | 2.7.1.21 | - | -
rxn11765: 6-thioinosine 5'-monophosphate:diphosphate | PRPP + Mercaptopurine <=> PPi + 6-Thioinosine 5'-monophosphate | cytosol | 2.4.2.8 | - | -
rxn11768: 6-thioinosine 5'-monophosphate:NAD+ oxidoreductase | H2O + NAD + 6-Thioinosine 5'-monophosphate <=> NADH + H+ + 6-Thioxanthine 5'-monophosphate | cytosol | 1.1.1.205 | - | -
rxn11766: 6-methylthiopurine 5'-monophosphate ribonucleotide:diphosphate | PRPP + 6-Methylmercaptopurine => PPi + 6-Methylthioinosine-5'-monophosphate | cytosol | 2.4.2.8 | - | -
rxn11773: 6-thioguanosine monophosphate:diphosphate | PRPP + Thioguanine <=> PPi + 6-Thioguanosine monophosphate | cytosol | 2.4.2.8 | - | -
rxn11772: 6-thioxanthine 5'-monophosphate:L-glutamine amido-ligase | PPi + AMP + L-Glutamate + H+ + 6-Thioguanosine monophosphate => H2O + ATP + L-Glutamine + 6-Thioxanthine 5'-monophosphate | cytosol | 6.3.5.2 | - | -